Organism: Pilibacter termitis. Proteins placed by automatic annotation (unreviewed entries).

Sub-pathway: glycerone phosphate from L-rhamnose
Step 1 of 3: L-rhamnose isomerase (EC 5.3.1.14). Genes: rhaA (SAMN02745116_00334, A0A1T4KQK7)
  L-rhamnopyranose = L-rhamnulose [RHEA:23160]
Step 3 of 3: rhamnulose-1-phosphate aldolase (EC 4.1.2.19). Genes: rhaD (SAMN02745116_00335, A0A1T4KQQ4)
  L-rhamnulose 1-phosphate = (S)-lactaldehyde + dihydroxyacetone phosphate [RHEA:19689]

Pathway: L-rhamnose degradation (carbohydrate degradation) in Pilibacter termitis.
